Organism: Crenobacter luteus. Proteins placed by automatic annotation (unreviewed entries).

Sub-pathway: CMP-3-deoxy-D-manno-octulosonate from 3-deoxy-D-manno-octulosonate and CTP
Step 1 of 1: 3-deoxy-manno-octulosonate cytidylyltransferase (EC 2.7.7.38). Genes: kdsB (AVW16_00530, A0A161S9E9)
  3-deoxy-alpha-D-manno-oct-2-ulosonate + CTP = CMP-3-deoxy-beta-D-manno-octulosonate + diphosphate [RHEA:23448]

Pathway: CMP-3-deoxy-D-manno-octulosonate biosynthesis (nucleotide-sugar biosynthesis) in Crenobacter luteus.
